MapMan bin: Amino acid metabolism > biosynthesis > aspartate family > aspartate-derived amino acids > methionine > S-methylmethionine cycle > methionine S-methyltransferase
Species: Punica granatum
Database: MapMan bin assignment (PLAZA 5.0)
Identifier: 4.1.2.2.6.3.2
Parent bin: Amino acid metabolism > biosynthesis > aspartate family > aspartate-derived amino acids > methionine > S-methylmethionine cycle

Genes assigned to this bin (1):
- PGR042G1044
